Gut microbiome atlas model msp_0454: One carbon pool by folate
Organism: unclassified Clostridium (metagenomic species pangenome msp_0454)
17 reactions.
The model file names no subsystems; reactions are grouped by the subsystem or pathway that their identifiers have in BiGG, VMH, KEGG or MetaCyc, so a group may be only a fragment of its pathway.

1. 5,6,7,8-Tetrahydrofolate:NAD+ oxidoreductase, EC 1.5.1.3
   NADH + H+ + Dihydrofolate -> NAD + Tetrahydrofolate  (cytosol)

2. Formate:tetrahydrofolate ligase (ADP-forming), EC 3.5.4.9, 6.3.4.3
   ATP + Formate + Tetrahydrofolate -> ADP + Phosphate + 10-Formyltetrahydrofolate  (cytosol)

3. 5,10-Methenyltetrahydrofolate 5-hydrolase(decyclizing), EC 3.5.4.9, 6.3.4.3
   H2O + 5-10-Methenyltetrahydrofolate <-> H+ + 10-Formyltetrahydrofolate  (cytosol)

4. 10-Formyltetrahydrofolate:L-methionyl-tRNA N-formyltransferase, EC 2.1.2.9
   10-Formyltetrahydrofolate + L-Methionyl-tRNA -> H+ + Tetrahydrofolate + N-Formylmethionyl-tRNA  (cytosol)

5. dihydrofolate reductase, EC 1.5.1.3
   2 NADP + Tetrahydrofolate -> 2 NADPH + 2 H+ + Folate  (cytosol)

6. 5,6,7,8-Tetrahydrofolate:NAD+ oxidoreductase, EC 1.5.1.3
   2 NAD + Tetrahydrofolate <-> 2 NADH + 2 H+ + Folate  (cytosol)

7. 5,6,7,8-Tetrahydrofolate:NADP+ oxidoreductase, EC 1.5.1.3
   NADPH + H+ + Dihydrofolate -> NADP + Tetrahydrofolate  (cytosol)

8. 5,10-methylenetetrahydrofolate:NADP+ oxidoreductase, EC 1.5.1.5
   NADP + 5-10-Methylenetetrahydrofolate <-> NADPH + 5-10-Methenyltetrahydrofolate  (cytosol)

9. S-Aminomethyldihydrolipoylprotein:(6S)-tetrahydrofolate, EC 2.1.2.10
   H2O + 5-10-Methenyltetrahydrofolate <-> H+ + 5-Formyltetrahydrofolate  (cytosol)

10. 5-Formyltetrahydrofolate cyclo-ligase (ADP-forming), EC 6.3.3.2
   ATP + 5-Formyltetrahydrofolate -> ADP + Phosphate + 5-10-Methenyltetrahydrofolate  (cytosol)

11. rxn03005, EC 2.1.2.2
   H2O + 5-10-Methenyltetrahydrofolate + GAR -> 2 H+ + Tetrahydrofolate + N-Formyl-GAR  (cytosol)

12. 5-Formyltetrahydrofolate:L-glutamate N-formiminotransferase, EC 2.1.2.5
   L-Glutamate + 5-Formyltetrahydrofolate -> H+ + Tetrahydrofolate + N-Formyl-L-glutamate  (cytosol)

13. 5-methyltetrahydrofolate:NADP+ oxidoreductase, EC 1.5.1.20, 1.7.99.5
   NADPH + H+ + 5-10-Methylenetetrahydrofolate -> NADP + 5-Methyltetrahydrofolate  (cytosol)

14. Dihydrofolate:NAD+ oxidoreductase, EC 1.5.1.3
   NAD + Dihydrofolate -> NADH + H+ + Folate  (cytosol)

15. Dihydrofolate:NADP+ oxidoreductase, EC 1.5.1.3
   NADP + Dihydrofolate -> NADPH + H+ + Folate  (cytosol)

16. 5-Formiminotetrahydrofolate ammonia-lyase (cyclizing), EC 4.3.1.4
   2 H+ + 5-Formiminotetrahydrofolate -> NH3 + 5-10-Methenyltetrahydrofolate  (cytosol)

17. 5-methyltetrahydrofolate:NAD+ oxidoreductase, EC 1.5.1.20
   NADH + H+ + 5-10-Methylenetetrahydrofolate -> NAD + 5-Methyltetrahydrofolate  (cytosol)